Lipid metabolism > lipid degradation > phospholipase activities > phospholipase D activities
Zea mays, MapMan bin assignment (PLAZA 5.0)

Identifier: 5.7.2.4
Parent bin: Lipid metabolism > lipid degradation > phospholipase activities
Child terms with annotated genes: Lipid metabolism > lipid degradation > phospholipase activities > phospholipase D activities > phospholipase D (PLD-alpha) (7); Lipid metabolism > lipid degradation > phospholipase activities > phospholipase D activities > phospholipase D (PLD-beta/gamma) (2); Lipid metabolism > lipid degradation > phospholipase activities > phospholipase D activities > phospholipase D (PLD-delta) (2); Lipid metabolism > lipid degradation > phospholipase activities > phospholipase D activities > phospholipase D (PLD-zeta) (2)

Lipid metabolism > lipid degradation > phospholipase activities > phospholipase D activities > phospholipase D (PLD-alpha) (7):
LOC100280265, LOC103647433, LOC103630082, LOC542702, LOC100279815, LOC100280155, LOC118473389

Lipid metabolism > lipid degradation > phospholipase activities > phospholipase D activities > phospholipase D (PLD-beta/gamma) (2):
- LOC103630917 (phospholipase D beta 1)
- LOC100501678 (phospholipase D family protein)

Lipid metabolism > lipid degradation > phospholipase activities > phospholipase D activities > phospholipase D (PLD-delta) (2):
- LOC103647321 (phospholipase D delta)
- LOC103647629 (phospholipase D delta)

Lipid metabolism > lipid degradation > phospholipase activities > phospholipase D activities > phospholipase D (PLD-zeta) (2):
- LOC100272416 (phospholipase D family protein)
- LOC103630236 (phospholipase D zeta 1)
